Urea degradation in Entomobacter blattae

Class: Nitrogen metabolism. Proteins placed by automatic annotation (unreviewed entries).

Sub-pathway: CO(2) and NH(3) from urea (urease route)
Step 1 of 1: urease (EC 3.5.1.5). Genes: ureA (JGUZn3_07710, A0A7H1NQE4), ureC (JGUZn3_07720, A0A7H1NQE5)
  urea + 2 H2O + H(+) = hydrogencarbonate + 2 NH4(+) [RHEA:20557]
